Organism: Staphylococcus piscifermentans. Proteins placed by automatic annotation (unreviewed entries).

Sub-pathway: 2-amino-4-hydroxy-6-hydroxymethyl-7,8-dihydropteridine diphosphate from 7,8-dihydroneopterin triphosphate
Step 3 of 4: dihydroneopterin aldolase (EC 4.1.2.25); 7,8-dihydroneopterin epimerase (EC 5.1.99.8). Genes: folB (SPI02_18510, A0A239UIP2)
  7,8-dihydroneopterin = 6-hydroxymethyl-7,8-dihydropterin + glycolaldehyde [RHEA:10540]
  7,8-dihydroneopterin = 7,8-dihydromonapterin [RHEA:45328]
Step 4 of 4: 2-amino-4-hydroxy-6-hydroxymethyldihydropteridine diphosphokinase (EC 2.7.6.3). Genes: SPI02_18520 (A0A512QPB0)
  6-hydroxymethyl-7,8-dihydropterin + ATP = (7,8-dihydropterin-6-yl)methyl diphosphate + AMP + H(+) [RHEA:11412]

Sub-pathway: 7,8-dihydrofolate from 2-amino-4-hydroxy-6-hydroxymethyl-7,8-dihydropteridine diphosphate and 4-aminobenzoate
Step 1 of 2: dihydropteroate synthase (EC 2.5.1.15). Genes: SPI02_18500 (A0A239UJK3)
  (7,8-dihydropterin-6-yl)methyl diphosphate + 4-aminobenzoate = 7,8-dihydropteroate + diphosphate [RHEA:19949]

Sub-pathway: 5,6,7,8-tetrahydrofolate from 7,8-dihydrofolate
Step 1 of 1: dihydrofolate reductase (EC 1.5.1.3). Genes: SPI02_00450 (A0A239U3G8)
  (6S)-5,6,7,8-tetrahydrofolate + NADP(+) = 7,8-dihydrofolate + NADPH + H(+) [RHEA:15009]

Pathway: tetrahydrofolate biosynthesis (cofactor biosynthesis) in Staphylococcus piscifermentans.
